One subsystem of AGORA2 Ruminococcus sp SR1 5, a genome-scale metabolic model of Ruminococcus sp SR1 5, version 2.01: 5 reactions and 6 genes.

1. Coproporphyrinogen Oxidase (O2 Required), EC 1.3.3.3
   Coproporphyrinogen III + 2 H+ + O2 => 2 CO2 + 2 H2O + Protoporphyrinogen IX  (cytosol)
   Genes: 657323.3.peg.3651

2. glutamate-1-semialdehyde aminotransferase, EC 5.4.3.8
   L-Glutamate 1-semialdehyde <=> 5-Amino-4-oxopentanoate  (cytosol)
   Genes: 657323.3.peg.830

3. Porphobilinogen Synthase, EC 4.2.1.24
   2 5-Amino-4-oxopentanoate => 2 H2O + H+ + Porphobilinogen  (cytosol)
   Genes: 657323.3.peg.831

4. Hydroxymethylbilane Synthase, EC 2.5.1.61, 4.3.1.8
   H2O + 4 Porphobilinogen => Hydroxymethylbilane + 4 Ammonium  (cytosol)
   Genes: 657323.3.peg.833 and 657323.3.peg.834

5. Uroporphyrinogen-Iii Synthase, EC 4.2.1.75
   Hydroxymethylbilane => H2O + Uroporphyrinogen III  (cytosol)
   Genes: 657323.3.peg.832

Genes: 657323.3.peg.3651, 657323.3.peg.830, 657323.3.peg.833, 657323.3.peg.834, 657323.3.peg.831, 657323.3.peg.832

Subsystem: Heme synthesis